Siroheme biosynthesis in Chitinibacter fontanus

Class: Porphyrin-containing compound metabolism. Proteins placed by automatic annotation (unreviewed entries).

Sub-pathway: precorrin-2 from uroporphyrinogen III
Step 1 of 1: uroporphyrinogen-III C-methyltransferase (EC 2.1.1.107); sirohydrochlorin ferrochelatase (EC 4.99.1.4); precorrin-2 dehydrogenase (EC 1.3.1.76). Genes: cobA (HZU75_14375, A0A7D5VAX0)
  uroporphyrinogen III + 2 S-adenosyl-L-methionine = precorrin-2 + 2 S-adenosyl-L-homocysteine + H(+) [RHEA:32459]
  siroheme + 2 H(+) = sirohydrochlorin + Fe(2+) [RHEA:24360]
  precorrin-2 + NAD(+) = sirohydrochlorin + NADH + 2 H(+) [RHEA:15613]
